# Thiamine metabolism - Thioflavicoccus mobilis
KEGG pathway tmb00730
Organism: Thioflavicoccus mobilis (Prokaryotes > Bacteria > other Gammaproteobacteria > Thioflavicoccus)
Derived from the reference map by orthology, which does not show that the pathway is active here.
Class: Metabolism > Metabolism of cofactors and vitamins

## Thiamine biosynthesis, prokaryotes, AIR (+ DXP/glycine) => TMP/TPP (module M00895, partly present)
1) Sulfur-carrier protein => Adenylyl-[sulfur-carrier protein]. Reaction R07459. No gene is listed for this step.
2) Adenylyl-[sulfur-carrier protein] => Thiocarboxy-[sulfur-carrier protein]. Reaction R07461. No gene is listed for this step.
3) New starting compound: Glycine => Iminoglycine. Glycine + Oxygen <=> Iminoglycine + Hydrogen peroxide (R07463, EC 1.4.3.19). Catalysed by glycine oxidase: Thimo_2492.
4) 1-Deoxy-D-xylulose 5-phosphate + Iminoglycine + Thiocarboxy-[sulfur-carrier protein] => 2-[(2R,5Z)-2-Carboxy-4-methylthiazol-5(2H)-ylidene]ethyl phosphate. 1-Deoxy-D-xylulose 5-phosphate + Iminoglycine + Thiocarboxy-[sulfur-carrier protein] <=> 2-[(2R,5Z)-2-Carboxy-4-methylthiazol-5(2H)-ylidene]ethyl phosphate + Sulfur-carrier protein + 2 H2O (R10247, EC 2.8.1.10). Catalysed by thiazole synthase: Thimo_2042.
5) 2-[(2R,5Z)-2-Carboxy-4-methylthiazol-5(2H)-ylidene]ethyl phosphate => 2-(2-Carboxy-4-methylthiazol-5-yl)ethyl phosphate. Reaction R09977. No gene is listed for this step.
6) New starting compound: Aminoimidazole ribotide => 4-Amino-2-methyl-5-(phosphooxymethyl)pyrimidine. Aminoimidazole ribotide + S-Adenosyl-L-methionine <=> 4-Amino-2-methyl-5-(phosphooxymethyl)pyrimidine + 5'-Deoxyadenosine + L-Methionine + Formate + CO (R03472, EC 4.1.99.17). Catalysed by phosphomethylpyrimidine synthase: Thimo_1734.
7) 4-Amino-2-methyl-5-(phosphooxymethyl)pyrimidine => 4-Amino-5-hydroxymethyl-2-methylpyrimidine diphosphate. ATP + 4-Amino-2-methyl-5-(phosphooxymethyl)pyrimidine <=> ADP + 4-Amino-5-hydroxymethyl-2-methylpyrimidine diphosphate (R04509, EC 2.7.4.7). Catalysed by hydroxymethylpyrimidine/phosphomethylpyrimidine kinase: Thimo_0071.
8) 4-Amino-5-hydroxymethyl-2-methylpyrimidine diphosphate + 2-(2-Carboxy-4-methylthiazol-5-yl)ethyl phosphate => Thiamin monophosphate. 4-Amino-5-hydroxymethyl-2-methylpyrimidine diphosphate + 2-(2-Carboxy-4-methylthiazol-5-yl)ethyl phosphate <=> Thiamin monophosphate + Diphosphate + CO2 (R10712, EC 2.5.1.3). Catalysed by thiamine-phosphate pyrophosphorylase: Thimo_0070.
9) Thiamin monophosphate => Thiamin diphosphate. ATP + Thiamin monophosphate <=> ADP + Thiamin diphosphate (R00617, EC 2.7.4.16). Catalysed by thiamine-monophosphate kinase: Thimo_0209.

## Thiamine salvage pathway, HMP/HET => TMP (module M00899, partly present)
1) 5-(2-Hydroxyethyl)-4-methylthiazole => 4-Methyl-5-(2-phosphooxyethyl)thiazole. Reaction R04448. No gene is listed for this step.
2) New starting compound: 4-Amino-5-hydroxymethyl-2-methylpyrimidine => 4-Amino-2-methyl-5-(phosphooxymethyl)pyrimidine. ATP + 4-Amino-5-hydroxymethyl-2-methylpyrimidine <=> ADP + 4-Amino-2-methyl-5-(phosphooxymethyl)pyrimidine (R03471, EC 2.7.1.49). Catalysed by hydroxymethylpyrimidine/phosphomethylpyrimidine kinase: Thimo_0071.
3) 4-Amino-2-methyl-5-(phosphooxymethyl)pyrimidine => 4-Amino-5-hydroxymethyl-2-methylpyrimidine diphosphate. Reaction R04509 (Thimo_0071), as in step 7 of module M00895.
4) 4-Amino-5-hydroxymethyl-2-methylpyrimidine diphosphate + 4-Methyl-5-(2-phosphooxyethyl)thiazole => Thiamin monophosphate. 4-Amino-5-hydroxymethyl-2-methylpyrimidine diphosphate + 4-Methyl-5-(2-phosphooxyethyl)thiazole <=> Diphosphate + Thiamin monophosphate (R03223, EC 2.5.1.3). Catalysed by thiamine-phosphate pyrophosphorylase: Thimo_0070.

## Further reactions
Thiamin monophosphate => Thiamine. Thiamin monophosphate + H2O <=> Thiamine + Orthophosphate (R02135, EC 3.1.3.1, 3.1.3.100). Catalysed by alkaline phosphatase: Thimo_1110; ribosome biogenesis GTPase / thiamine phosphate phosphatase: Thimo_0169, Thimo_1804.
Thiamin diphosphate => Thiamin monophosphate. Thiamin diphosphate + H2O <=> Thiamin monophosphate + Orthophosphate (R00615, EC 3.6.1.-). Catalysed by ribosome biogenesis GTPase / thiamine phosphate phosphatase: Thimo_0169, Thimo_1804.
Thiamin diphosphate => Thiamin triphosphate. Thiamin diphosphate + ADP <=> Thiamin triphosphate + AMP (R11319, EC 2.7.4.3). Catalysed by adenylate kinase: Thimo_0844.
D-Glyceraldehyde 3-phosphate + Pyruvate => 1-Deoxy-D-xylulose 5-phosphate. Pyruvate + D-Glyceraldehyde 3-phosphate <=> 1-Deoxy-D-xylulose 5-phosphate + CO2 (R05636, EC 2.2.1.7). Catalysed by 1-deoxy-D-xylulose-5-phosphate synthase: Thimo_0763.
[Enzyme]-cysteine + L-Cysteine => [Enzyme]-S-sulfanylcysteine. [Enzyme]-cysteine + L-Cysteine <=> [Enzyme]-S-sulfanylcysteine + L-Alanine (R07460, EC 2.8.1.7). Catalysed by cysteine desulfurase: Thimo_2710.
